Organism: Colletotrichum fructicola Nara gc5. Proteins placed by automatic annotation (unreviewed entries).

Member: tRNA 4-demethylwyosine synthase (AdoMet-dependent) (EC 4.1.3.44). Genes: tyw1 (CGGC5_v004052, A0A7J6JDR1)
  N(1)-methylguanosine(37) in tRNA(Phe) + pyruvate + S-adenosyl-L-methionine = 4-demethylwyosine(37) in tRNA(Phe) + 5'-deoxyadenosine + L-methionine + CO2 + H2O [RHEA:36347]
Member: tRNA(Phe) (4-demethylwyosine(37)-C(7)) aminocarboxypropyltransferase (EC 2.5.1.114). Genes: trm12 (CGGC5_v009584, L2GF46)
  4-demethylwyosine(37) in tRNA(Phe) + S-adenosyl-L-methionine = 4-demethyl-7-[(3S)-3-amino-3-carboxypropyl]wyosine(37) in tRNA(Phe) + S-methyl-5'-thioadenosine + H(+) [RHEA:36355]
Member: tRNA(Phe) [7-(3-amino-3-carboxypropyl)wyosine(37)-O]-methyltransferase (EC 2.1.1.290); tRNA(Phe) {7-[3-amino-3-(methoxycarbonyl)propyl]wyosine(37)-N}-methoxycarbonyltransferase (EC 2.3.1.231). Genes: PPM2 (CGGC5_v008932, A0A7J6J044)
  7-[(3S)-3-amino-3-carboxypropyl]wyosine(37) in tRNA(Phe) + S-adenosyl-L-methionine = 7-[(3S)-(3-amino-3-methoxycarbonyl)propyl]wyosine(37) in tRNA(Phe) + S-adenosyl-L-homocysteine [RHEA:36903]
  7-[(3S)-(3-amino-3-methoxycarbonyl)propyl]wyosine(37) in tRNA(Phe) + S-adenosyl-L-methionine + CO2 = wybutosine(37) in tRNA(Phe) + S-adenosyl-L-homocysteine + 2 H(+) [RHEA:37119]

Pathway: wybutosine-tRNA(Phe) biosynthesis (trna modification) in Colletotrichum fructicola Nara gc5.
